A KEGG organism pathway
Organism: Micromonospora robiginosa (Prokaryotes > Bacteria > Actinomycetota > Micromonospora)
Projected from a reference pathway through KEGG orthologs, so not all of it need apply to this organism.

[Reaction sequence 1 (genes listed for only part of it)]
1. Palmitoyl-CoA => trans-Hexadec-2-enoyl-CoA. Palmitoyl-CoA + FAD <=> trans-Hexadec-2-enoyl-CoA + FADH2 (R01279, EC 1.3.3.6, 1.3.8.7, 1.3.8.8). Catalysed by acyl-CoA oxidase: H1D33_18510; acyl-CoA dehydrogenase: H1D33_05570, H1D33_15170, H1D33_17415, H1D33_23585, H1D33_23895, H1D33_23900, H1D33_25405; long-chain-acyl-CoA dehydrogenase: H1D33_14500.
2. trans-Hexadec-2-enoyl-CoA <=> (S)-3-Hydroxyhexadecanoyl-CoA. (S)-3-Hydroxyhexadecanoyl-CoA <=> trans-Hexadec-2-enoyl-CoA + H2O (R04738, EC 4.2.1.17). Catalysed by enoyl-CoA hydratase: H1D33_13055, H1D33_25420.
3. (S)-3-Hydroxyhexadecanoyl-CoA <=> 3-Oxopalmitoyl-CoA. Reaction R04737. No gene is listed for this step.
4. 3-Oxopalmitoyl-CoA <=> Tetradecanoyl-CoA + Acetyl-CoA. Tetradecanoyl-CoA + Acetyl-CoA <=> CoA + 3-Oxopalmitoyl-CoA (R03991, EC 2.3.1.16). Catalysed by acetyl-CoA acyltransferase: H1D33_06210, H1D33_14920, H1D33_21345.
5. Tetradecanoyl-CoA => trans-Tetradec-2-enoyl-CoA. Tetradecanoyl-CoA + FAD <=> trans-Tetradec-2-enoyl-CoA + FADH2 (R03990, EC 1.3.3.6, 1.3.8.7, 1.3.8.8). Catalysed by acyl-CoA oxidase: H1D33_18510; acyl-CoA dehydrogenase: H1D33_05570, H1D33_15170, H1D33_17415, H1D33_23585, H1D33_23895, H1D33_23900, H1D33_25405; long-chain-acyl-CoA dehydrogenase: H1D33_14500.
6. trans-Tetradec-2-enoyl-CoA <=> (S)-3-Hydroxytetradecanoyl-CoA. (S)-3-Hydroxytetradecanoyl-CoA <=> trans-Tetradec-2-enoyl-CoA + H2O (R04740, EC 4.2.1.17). Catalysed by enoyl-CoA hydratase: H1D33_13055, H1D33_25420.
7. (S)-3-Hydroxytetradecanoyl-CoA <=> 3-Oxotetradecanoyl-CoA. Reaction R04739. No gene is listed for this step.
8. 3-Oxotetradecanoyl-CoA <=> Lauroyl-CoA + Acetyl-CoA. Lauroyl-CoA + Acetyl-CoA <=> CoA + 3-Oxotetradecanoyl-CoA (R03858, EC 2.3.1.16). Catalysed by acetyl-CoA acyltransferase: H1D33_06210, H1D33_14920, H1D33_21345.
9. Lauroyl-CoA => 2-trans-Dodecenoyl-CoA. Lauroyl-CoA + FAD <=> 2-trans-Dodecenoyl-CoA + FADH2 (R03857, EC 1.3.3.6, 1.3.8.7, 1.3.8.8). Catalysed by acyl-CoA oxidase: H1D33_18510; acyl-CoA dehydrogenase: H1D33_05570, H1D33_15170, H1D33_17415, H1D33_23585, H1D33_23895, H1D33_23900, H1D33_25405; long-chain-acyl-CoA dehydrogenase: H1D33_14500.
10. 2-trans-Dodecenoyl-CoA <=> (S)-3-Hydroxydodecanoyl-CoA. (S)-3-Hydroxydodecanoyl-CoA <=> 2-trans-Dodecenoyl-CoA + H2O (R04170, EC 4.2.1.17). Catalysed by enoyl-CoA hydratase: H1D33_13055, H1D33_25420.
11. (S)-3-Hydroxydodecanoyl-CoA <=> 3-Oxododecanoyl-CoA. Reaction R04741. No gene is listed for this step.
12. 3-Oxododecanoyl-CoA <=> Decanoyl-CoA + Acetyl-CoA. Decanoyl-CoA + Acetyl-CoA <=> CoA + 3-Oxododecanoyl-CoA (R04742, EC 2.3.1.16). Catalysed by acetyl-CoA acyltransferase: H1D33_06210, H1D33_14920, H1D33_21345.
13. Decanoyl-CoA => trans-Dec-2-enoyl-CoA. Decanoyl-CoA + FAD <=> trans-Dec-2-enoyl-CoA + FADH2 (R04754, EC 1.3.3.6, 1.3.8.7, 1.3.8.8). Catalysed by acyl-CoA oxidase: H1D33_18510; acyl-CoA dehydrogenase: H1D33_05570, H1D33_15170, H1D33_17415, H1D33_23585, H1D33_23895, H1D33_23900, H1D33_25405; long-chain-acyl-CoA dehydrogenase: H1D33_14500.
14. trans-Dec-2-enoyl-CoA <=> (S)-Hydroxydecanoyl-CoA. (S)-Hydroxydecanoyl-CoA <=> trans-Dec-2-enoyl-CoA + H2O (R04744, EC 4.2.1.17). Catalysed by enoyl-CoA hydratase: H1D33_13055, H1D33_25420.
15. (S)-Hydroxydecanoyl-CoA <=> 3-Oxodecanoyl-CoA. Reaction R04743. No gene is listed for this step.
16. 3-Oxodecanoyl-CoA <=> Octanoyl-CoA + Acetyl-CoA. Octanoyl-CoA + Acetyl-CoA <=> CoA + 3-Oxodecanoyl-CoA (R03778, EC 2.3.1.16). Catalysed by acetyl-CoA acyltransferase: H1D33_06210, H1D33_14920, H1D33_21345.
17. Octanoyl-CoA => trans-Oct-2-enoyl-CoA. Octanoyl-CoA + FAD <=> trans-Oct-2-enoyl-CoA + FADH2 (R03777, EC 1.3.3.6, 1.3.8.7, 1.3.8.8). Catalysed by acyl-CoA oxidase: H1D33_18510; acyl-CoA dehydrogenase: H1D33_05570, H1D33_15170, H1D33_17415, H1D33_23585, H1D33_23895, H1D33_23900, H1D33_25405; long-chain-acyl-CoA dehydrogenase: H1D33_14500.
18. trans-Oct-2-enoyl-CoA <=> (S)-3-Hydroxyoctanoyl-CoA. (S)-3-Hydroxyoctanoyl-CoA <=> trans-Oct-2-enoyl-CoA + H2O (R04746, EC 4.2.1.17). Catalysed by enoyl-CoA hydratase: H1D33_13055, H1D33_25420.
19. (S)-3-Hydroxyoctanoyl-CoA <=> 3-Oxooctanoyl-CoA. Reaction R04745. No gene is listed for this step.
20. 3-Oxooctanoyl-CoA <=> Hexanoyl-CoA + Acetyl-CoA. Hexanoyl-CoA + Acetyl-CoA <=> CoA + 3-Oxooctanoyl-CoA (R04747, EC 2.3.1.16). Catalysed by acetyl-CoA acyltransferase: H1D33_06210, H1D33_14920, H1D33_21345.
21. Hexanoyl-CoA => trans-Hex-2-enoyl-CoA. Hexanoyl-CoA + FAD <=> trans-Hex-2-enoyl-CoA + FADH2 (R04751, EC 1.3.3.6, 1.3.8.7, 1.3.8.8). Catalysed by acyl-CoA oxidase: H1D33_18510; acyl-CoA dehydrogenase: H1D33_05570, H1D33_15170, H1D33_17415, H1D33_23585, H1D33_23895, H1D33_23900, H1D33_25405; long-chain-acyl-CoA dehydrogenase: H1D33_14500.
22. trans-Hex-2-enoyl-CoA <=> (S)-Hydroxyhexanoyl-CoA. (S)-Hydroxyhexanoyl-CoA <=> trans-Hex-2-enoyl-CoA + H2O (R04749, EC 4.2.1.17). Catalysed by enoyl-CoA hydratase: H1D33_13055, H1D33_25420.
23. (S)-Hydroxyhexanoyl-CoA <=> 3-Oxohexanoyl-CoA. Reaction R04748. No gene is listed for this step.
24. 3-Oxohexanoyl-CoA <=> Butanoyl-CoA + Acetyl-CoA. Acetyl-CoA + Butanoyl-CoA <=> CoA + 3-Oxohexanoyl-CoA (R01177, EC 2.3.1.16, 2.3.1.9). Catalysed by acetyl-CoA C-acetyltransferase: H1D33_01015, H1D33_07795, H1D33_11170, H1D33_21345; acetyl-CoA acyltransferase: H1D33_06210, H1D33_14920, H1D33_21345.
25. Butanoyl-CoA => Crotonoyl-CoA. Butanoyl-CoA + FAD <=> FADH2 + Crotonoyl-CoA (R01175, EC 1.3.3.6, 1.3.8.7). Catalysed by acyl-CoA oxidase: H1D33_18510; acyl-CoA dehydrogenase: H1D33_05570, H1D33_15170, H1D33_17415, H1D33_23585, H1D33_23895, H1D33_23900, H1D33_25405.
26. Crotonoyl-CoA <=> (S)-3-Hydroxybutanoyl-CoA. (S)-3-Hydroxybutanoyl-CoA <=> Crotonoyl-CoA + H2O (R03026, EC 4.2.1.17). Catalysed by enoyl-CoA hydratase: H1D33_13055, H1D33_25420.
27. (S)-3-Hydroxybutanoyl-CoA <=> Acetoacetyl-CoA. Reaction R01975. No gene is listed for this step.
28. Acetoacetyl-CoA <=> Acetyl-CoA. 2 Acetyl-CoA <=> CoA + Acetoacetyl-CoA (R00238, EC 2.3.1.16, 2.3.1.9). Catalysed by acetyl-CoA C-acetyltransferase: H1D33_01015, H1D33_07795, H1D33_11170, H1D33_21345; acetyl-CoA acyltransferase: H1D33_06210, H1D33_14920, H1D33_21345.

[Further reactions]
  Hexadecanoic acid <=> Palmitoyl-CoA. ATP + Hexadecanoic acid + CoA <=> AMP + Palmitoyl-CoA + Diphosphate (R01280, EC 6.2.1.3). Catalysed by long-chain-fatty-acid---CoA ligase: H1D33_04135, H1D33_18865, H1D33_21415, H1D33_27795, H1D33_28325.
  Glutaryl-CoA => Crotonoyl-CoA. Glutaryl-CoA + FAD <=> FADH2 + Crotonoyl-CoA + CO2 (R02487, EC 1.3.8.6). Catalysed by glutaryl-CoA dehydrogenase: H1D33_09395.
  Primary alcohol <=> Aldehyde. Primary alcohol + NAD+ <=> Aldehyde + NADH + H+ (R00623, EC 1.1.1.1). Catalysed by S-(hydroxymethyl)glutathione dehydrogenase / alcohol dehydrogenase: H1D33_17425; alcohol dehydrogenase, propanol-preferring: H1D33_21840.
  Aldehyde <=> Fatty acid. Aldehyde + NAD+ + H2O <=> Fatty acid + NADH + H+ (R00631, EC 1.2.1.3). Catalysed by aldehyde dehydrogenase (NAD+): H1D33_10625, H1D33_17420.
  Fatty acid => omega-Hydroxy fatty acid. Fatty acid + Oxygen + 2 Reduced rubredoxin + 2 H+ <=> omega-Hydroxy fatty acid + 2 Oxidized rubredoxin + H2O (R01347, EC 1.14.15.3). Catalysed by alkane 1-monooxygenase: H1D33_15285.
  Reduced rubredoxin + Alkane => Primary alcohol + Oxidized rubredoxin. Alkane + 2 Reduced rubredoxin + Oxygen + 2 H+ <=> 2 Oxidized rubredoxin + Primary alcohol + H2O (R02281, EC 1.14.15.3). Catalysed by alkane 1-monooxygenase: H1D33_15285.

Name of this pathway: Fatty acid degradation - Micromonospora robiginosa
KEGG pathway mfeu00071
Class: Metabolism > Lipid metabolism

[Modules complete in this genome]
  beta-Oxidation, acyl-CoA synthesis (M00086)
